Organism: Urocynchramus pylzowi. Proteins placed by automatic annotation (unreviewed entries).

Sub-pathway: D-glyceraldehyde 3-phosphate and glycerone phosphate from D-glucose
Step 1 of 4: hexokinase (EC 2.7.1.1); glucokinase (EC 2.7.1.2). Genes: Hk1 (UROPYL_R10695, A0A7K5T2P1), Hk2 (UROPYL_R03770, A0A7K5TED9)
  D-glucose + ATP = D-glucose 6-phosphate + ADP + H(+) [RHEA:17825]
  a D-hexose + ATP = a D-hexose 6-phosphate + ADP + H(+) [RHEA:22740]
  D-fructose + ATP = D-fructose 6-phosphate + ADP + H(+) [RHEA:16125]
Step 1 of 4: hexokinase (EC 2.7.1.1); glucokinase (EC 2.7.1.2); mannokinase (EC 2.7.1.7). Genes: Hk3 (UROPYL_R00314, A0A7K5SRU4), Gck (UROPYL_R02481, A0A7K5T1S8)
  D-glucose + ATP = D-glucose 6-phosphate + ADP + H(+) [RHEA:17825]
  a D-hexose + ATP = a D-hexose 6-phosphate + ADP + H(+) [RHEA:22740]
  D-fructose + ATP = D-fructose 6-phosphate + ADP + H(+) [RHEA:16125]
  D-mannose + ATP = D-mannose 6-phosphate + ADP + H(+) [RHEA:11028]
Step 3 of 4: 6-phosphofructokinase (EC 2.7.1.11). Genes: Pfkp (UROPYL_R04081, A0A7K5SI28), Pfkm (UROPYL_R08474, A0A7K5SIX2), Pfkl_1 (UROPYL_R06739, A0A7K5TDW9), Pfkl_0 (UROPYL_R06736, A0A7K5TFN6)
  beta-D-fructose 6-phosphate + ATP = beta-D-fructose 1,6-bisphosphate + ADP + H(+) [RHEA:16109]
Step 4 of 4: fructose-bisphosphate aldolase (EC 4.1.2.13). Genes: Aldob (UROPYL_R09848, A0A7K5T952), Aldoc (UROPYL_R13983, A0A7K5TBT3)
  beta-D-fructose 1,6-bisphosphate = D-glyceraldehyde 3-phosphate + dihydroxyacetone phosphate [RHEA:14729]

Sub-pathway: D-glyceraldehyde 3-phosphate from glycerone phosphate
Step 1 of 1: triose-phosphate isomerase (EC 5.3.1.1); methylglyoxal synthase (EC 4.2.3.3). Genes: Tpi1 (UROPYL_R09628, A0A7K5T0X1)
  D-glyceraldehyde 3-phosphate = dihydroxyacetone phosphate [RHEA:18585]
  dihydroxyacetone phosphate = methylglyoxal + phosphate [RHEA:17937]

Sub-pathway: pyruvate from D-glyceraldehyde 3-phosphate
Step 1 of 5: glyceraldehyde-3-phosphate dehydrogenase (phosphorylating) (EC 1.2.1.12); glyceraldehyde-3-phosphate dehydrogenase (NAD(P)(+)) (phosphorylating) (EC 1.2.1.59). Genes: Gapdh (UROPYL_R11400, A0A7K5T1W4)
  D-glyceraldehyde 3-phosphate + phosphate + NAD(+) = (2R)-3-phospho-glyceroyl phosphate + NADH + H(+) [RHEA:10300]
  S-nitroso-L-cysteinyl-[GAPDH] + L-cysteinyl-[protein] = L-cysteinyl-[GAPDH] + S-nitroso-L-cysteinyl-[protein] [RHEA:66684]
Step 2 of 5: phosphoglycerate kinase (EC 2.7.2.3). Genes: Pgk (UROPYL_R14140, A0A7K5TBP1)
  (2R)-3-phosphoglycerate + ATP = (2R)-3-phospho-glyceroyl phosphate + ADP [RHEA:14801]
Step 4 of 5: phosphopyruvate hydratase (EC 4.2.1.11). Genes: Eno1 (UROPYL_R10853, A0A7K5SNY3)
  (2R)-2-phosphoglycerate = phosphoenolpyruvate + H2O [RHEA:10164]
Step 5 of 5: pyruvate kinase (EC 2.7.1.40). Genes: Pkm (UROPYL_R04889, A0A7K5T5B3)
  pyruvate + ATP = phosphoenolpyruvate + ADP + H(+) [RHEA:18157]

Not placed at a step:
Other members. Genes: Eno4 (UROPYL_R04728, A0A7K5SPA0), Eno2 (UROPYL_R06498, A0A7K5TF12)

Pathway: glycolysis (carbohydrate degradation) in Urocynchramus pylzowi.
